Pathway: One carbon pool by folate - Sardina pilchardus (sardine)
KEGG pathway spil00670
Organism: Sardina pilchardus (sardine) (Eukaryotes > Animals > Fishes > other Teleostei)
Projected from a reference pathway through KEGG orthologs, so not all of it need apply to this organism.
Class: Metabolism > Metabolism of cofactors and vitamins

[C1-unit interconversion, eukaryotes (module M00141, complete in this genome)]
1. Tetrahydrofolate <=> 5,10-Methylenetetrahydrofolate. 5,10-Methylenetetrahydrofolate + Glycine + H2O <=> Tetrahydrofolate + L-Serine (R00945, EC 2.1.2.1). Catalysed by glycine hydroxymethyltransferase: shmt1 (134076354), shmt2 (134092780).
2. 5,10-Methylenetetrahydrofolate <=> 5,10-Methenyltetrahydrofolate. 5,10-Methylenetetrahydrofolate + NADP+ <=> 5,10-Methenyltetrahydrofolate + NADPH (R01220, EC 1.5.1.5). Catalysed by methylenetetrahydrofolate dehydrogenase (NADP+) / methenyltetrahydrofolate cyclohydrolase / formyltetrahydrofolate synthetase: mthfd1b (134067156), mthfd1a (134097325). Alternatively: 5,10-Methylenetetrahydrofolate + NAD+ <=> 5,10-Methenyltetrahydrofolate + NADH (R01218, EC 1.5.1.15). Catalysed by methylenetetrahydrofolate dehydrogenase(NAD+) / 5,10-methenyltetrahydrofolate cyclohydrolase: mthfd2l (134089648).
3. 5,10-Methenyltetrahydrofolate <=> 10-Formyltetrahydrofolate. 5,10-Methenyltetrahydrofolate + H2O <=> 10-Formyltetrahydrofolate + H+ (R01655, EC 3.5.4.9). Catalysed by methylenetetrahydrofolate dehydrogenase (NADP+) / methenyltetrahydrofolate cyclohydrolase / formyltetrahydrofolate synthetase: mthfd1b, mthfd1a; methylenetetrahydrofolate dehydrogenase(NAD+) / 5,10-methenyltetrahydrofolate cyclohydrolase: mthfd2l.
4. 10-Formyltetrahydrofolate <=> Tetrahydrofolate. Tetrahydrofolate + Formate + ATP <=> ADP + Orthophosphate + 10-Formyltetrahydrofolate (R00943, EC 6.3.4.3). Catalysed by methylenetetrahydrofolate dehydrogenase (NADP+) / methenyltetrahydrofolate cyclohydrolase / formyltetrahydrofolate synthetase: mthfd1b, mthfd1a; monofunctional C1-tetrahydrofolate synthase, mitochondrial: mthfd1l (134098237).

[Methionine degradation (module M00035, complete in this genome)]
1. L-Methionine => S-Adenosyl-L-methionine. Orthophosphate + Diphosphate + S-Adenosyl-L-methionine <=> ATP + L-Methionine + H2O (R00177, EC 2.5.1.6). Catalysed by S-adenosylmethionine synthetase: mat2aa (134060029), mat1a (134064517), 134070123, mat2b (134080365), mat2ab (134089229), mat2al (134101432).
2. S-Adenosyl-L-methionine => S-Adenosyl-L-homocysteine. S-Adenosyl-L-methionine + DNA cytosine <=> S-Adenosyl-L-homocysteine + 5-Methylcytosine in DNA (R04858, EC 2.1.1.37). Catalysed by DNA (cytosine-5)-methyltransferase 1: dnmt1 (134077311); DNA (cytosine-5)-methyltransferase 3: 134067462, 134097799.
3. S-Adenosyl-L-homocysteine => L-Homocysteine. S-Adenosyl-L-homocysteine + H2O <=> Adenosine + L-Homocysteine (R00192, EC 3.13.2.1). Catalysed by adenosylhomocysteinase: ahcyl2b (134061962), ahcyl1 (134087159), ahcy (134092434), 134094217.
4. L-Serine + L-Homocysteine => L-Cystathionine. L-Serine + L-Homocysteine <=> L-Cystathionine + H2O (R01290, EC 4.2.1.22). Catalysed by cystathionine beta-synthase: cbsa (134071161), cbsb (134078617).

[Betaine biosynthesis, choline => betaine (module M00555, complete in this genome)]
1. Choline => Betaine aldehyde. Choline + Acceptor <=> Betaine aldehyde + Reduced acceptor (R01025, EC 1.1.99.1). Catalysed by choline dehydrogenase: chdh (134087876).
2. Betaine aldehyde => Betaine. Betaine aldehyde + NAD+ + H2O <=> Betaine + NADH + 2 H+ (R02565, EC 1.2.1.8). Catalysed by aldehyde dehydrogenase family 7 member A1: aldh7a1 (134101440). Alternatively: Betaine aldehyde + NADP+ + H2O <=> Betaine + NADPH + 2 H+ (R02566, EC 1.2.1.8). Catalysed by aldehyde dehydrogenase family 7 member A1: aldh7a1.

[Betaine metabolism, animals, betaine => glycine (module M00974, complete in this genome)]
1. Betaine => N,N-Dimethylglycine. Betaine + L-Homocysteine <=> N,N-Dimethylglycine + L-Methionine (R02821, EC 2.1.1.5). Catalysed by betaine-homocysteine S-methyltransferase: 134088775.
2. N,N-Dimethylglycine => Sarcosine. N,N-Dimethylglycine + Tetrahydrofolate + Electron-transferring flavoprotein <=> Sarcosine + 5,10-Methylenetetrahydrofolate + Reduced electron-transferring flavoprotein (R01565, EC 1.5.8.4). Catalysed by dimethylglycine dehydrogenase: dmgdh (134101042).
3. Sarcosine => Glycine. Sarcosine + Tetrahydrofolate + Electron-transferring flavoprotein <=> Glycine + 5,10-Methylenetetrahydrofolate + Reduced electron-transferring flavoprotein (R00611, EC 1.5.8.3). Catalysed by sarcosine dehydrogenase: sardh (134101472).

[Further reactions]
L-Cystathionine => L-Cysteine. L-Cystathionine + H2O <=> L-Cysteine + Ammonia + 2-Oxobutanoate (R01001, EC 4.4.1.1). Catalysed by cystathionine gamma-lyase: 134102836.
5-Methyltetrahydrofolate <=> Tetrahydrofolate. 5-Methyltetrahydrofolate + L-Homocysteine <=> Tetrahydrofolate + L-Methionine (R00946, EC 2.1.1.13). Catalysed by 5-methyltetrahydrofolate--homocysteine methyltransferase: mtr (134070688).
Tetrahydrofolate <=> 5,10-Methylenetetrahydrofolate. [Protein]-S8-aminomethyldihydrolipoyllysine + Tetrahydrofolate <=> Dihydrolipoylprotein + 5,10-Methylenetetrahydrofolate + Ammonia (R04125, EC 2.1.2.10). Catalysed by glycine cleavage system T protein (aminomethyltransferase): amt (134087536).
5,10-Methylenetetrahydrofolate => 5-Methyltetrahydrofolate. 5-Methyltetrahydrofolate + NADP+ <=> 5,10-Methylenetetrahydrofolate + NADPH + H+ (R01224, EC 1.5.1.53). Catalysed by methylenetetrahydrofolate reductase (NADPH): mthfr (134087195).
5,10-Methylenetetrahydrofolate <=> Dihydrofolate. dUMP + 5,10-Methylenetetrahydrofolate <=> Dihydrofolate + dTMP (R02101, EC 2.1.1.45). Catalysed by thymidylate synthase: tyms (134065928).
Dihydrofolate <=> Tetrahydrofolate. Tetrahydrofolate + NAD+ <=> Dihydrofolate + NADH + H+ (R00936, EC 1.5.1.3). Catalysed by dihydrofolate reductase: dhfr (134088482), zgc:153031 (134093710).
Dihydrofolate <=> Tetrahydrofolate. Tetrahydrofolate + NADP+ <=> Dihydrofolate + NADPH + H+ (R00939, EC 1.5.1.3). Catalysed by dihydrofolate reductase: dhfr, zgc:153031.
5,10-Methenyltetrahydrofolate => Folinic acid. Folinic acid <=> 5,10-Methenyltetrahydrofolate + H2O (R02300, EC 2.1.2.10). Catalysed by glycine cleavage system T protein (aminomethyltransferase): amt.
Folinic acid => 5,10-Methenyltetrahydrofolate. ATP + Folinic acid + H+ <=> ADP + Orthophosphate + 5,10-Methenyltetrahydrofolate (R02301, EC 6.3.3.2). Catalysed by 5-formyltetrahydrofolate cyclo-ligase: mthfs (134095816).
5,10-Methenyltetrahydrofolate <=> 5-Formiminotetrahydrofolate. 5-Formiminotetrahydrofolate + H+ <=> 5,10-Methenyltetrahydrofolate + Ammonia (R02302, EC 4.3.1.4). Catalysed by glutamate formiminotransferase / formiminotetrahydrofolate cyclodeaminase: ftcd (134071606).
5-Formiminotetrahydrofolate <=> Tetrahydrofolate. 5-Formiminotetrahydrofolate + L-Glutamate <=> Tetrahydrofolate + N-Formimino-L-glutamate (R02287, EC 2.1.2.5). Catalysed by glutamate formiminotransferase / formiminotetrahydrofolate cyclodeaminase: ftcd.
5,10-Methenyltetrahydrofolate => Tetrahydrofolate. 5'-Phosphoribosylglycinamide + 5,10-Methenyltetrahydrofolate + H2O <=> 5'-Phosphoribosyl-N-formylglycinamide + Tetrahydrofolate (R04326, EC 2.1.2.2). Catalysed by phosphoribosylamine--glycine ligase / phosphoribosylglycinamide formyltransferase / phosphoribosylformylglycinamidine cyclo-ligase: gart (134062231).
Folinic acid => Tetrahydrofolate. Folinic acid + L-Glutamate <=> Tetrahydrofolate + N-Formyl-L-glutamate (R03189, EC 2.1.2.5). Catalysed by glutamate formiminotransferase / formiminotetrahydrofolate cyclodeaminase: ftcd.
10-Formyltetrahydrofolate => Tetrahydrofolate. 10-Formyltetrahydrofolate + NADP+ + H2O <=> Tetrahydrofolate + CO2 + NADPH + H+ (R00941, EC 1.5.1.6). Catalysed by formyltetrahydrofolate dehydrogenase: aldh1l2 (134062456), 134092597.
10-Formyltetrahydrofolate <=> Tetrahydrofolate. 10-Formyltetrahydrofolate + 5'-Phosphoribosylglycinamide <=> Tetrahydrofolate + 5'-Phosphoribosyl-N-formylglycinamide (R04325, EC 2.1.2.2). Catalysed by phosphoribosylamine--glycine ligase / phosphoribosylglycinamide formyltransferase / phosphoribosylformylglycinamidine cyclo-ligase: gart.
10-Formyltetrahydrofolate <=> Tetrahydrofolate. 10-Formyltetrahydrofolate + 1-(5'-Phosphoribosyl)-5-amino-4-imidazolecarboxamide <=> Tetrahydrofolate + 1-(5'-Phosphoribosyl)-5-formamido-4-imidazolecarboxamide (R04560, EC 2.1.2.3). Catalysed by phosphoribosylaminoimidazolecarboxamide formyltransferase / IMP cyclohydrolase: atic (134070899).
Glycine + S-Adenosyl-L-methionine => Sarcosine + S-Adenosyl-L-homocysteine. S-Adenosyl-L-methionine + Glycine <=> S-Adenosyl-L-homocysteine + Sarcosine (R00367, EC 2.1.1.20). Catalysed by glycine N-methyltransferase: gnmt (134067277).
L-Homocysteine => L-Methionine. S-Methyl-L-methionine + L-Homocysteine <=> 2 L-Methionine (R11063, EC 2.1.1.10). Catalysed by homocysteine S-methyltransferase: zgc:172121 (134102138).
Folate => Tetrahydrofolate. Tetrahydrofolate + 2 NAD+ <=> Folate + 2 NADH + 2 H+ (R00937, EC 1.5.1.3). Catalysed by dihydrofolate reductase: dhfr, zgc:153031.
Folate => Tetrahydrofolate. Tetrahydrofolate + 2 NADP+ <=> Folate + 2 NADPH + 2 H+ (R00940, EC 1.5.1.3). Catalysed by dihydrofolate reductase: dhfr, zgc:153031.
Folate <=> Dihydrofolate. Dihydrofolate + NAD+ <=> Folate + NADH + H+ (R02235, EC 1.5.1.3). Catalysed by dihydrofolate reductase: dhfr, zgc:153031.
Folate <=> Dihydrofolate. Dihydrofolate + NADP+ <=> Folate + NADPH + H+ (R02236, EC 1.5.1.3). Catalysed by dihydrofolate reductase: dhfr, zgc:153031.

[Other genes on the map]
gldc (134089327): glycine cleavage system P protein (glycine dehydrogenase) [K00281; EC 1.4.4.2]
134061784: dihydrolipoyl dehydrogenase [K00382; EC 1.8.1.4]
dldh (134094700): dihydrolipoyl dehydrogenase [K00382; EC 1.8.1.4]
gcsha (134094118): glycine cleavage system H protein [K02437]
gcshb (134095191): glycine cleavage system H protein [K02437]

[Modules complete in this genome]
Methionine degradation (M00035)
C1-unit interconversion, eukaryotes (M00141)
Cysteine biosynthesis, homocysteine + serine => cysteine (M00338)
Betaine biosynthesis, choline => betaine (M00555)
Glycine cleavage system (M00621)
Betaine metabolism, animals, betaine => glycine (M00974)
